# beta-Lactam resistance - Legionella antarctica
KEGG pathway lant01501
Organism: Legionella antarctica (Prokaryotes > Bacteria > other Gammaproteobacteria > Legionella)
Projected from a reference pathway through KEGG orthologs, so not all of it need apply to this organism.
Only part of this genome's gene assignments is listed here.
Class: Human Diseases > Drug resistance: antimicrobial

Interactions and regulation (reference wiring, genes placed by orthology):
TUM19329_19990 [oxa] inhibits beta-Lactam antibiotics.
beta-Lactam antibiotics inhibits ponA, pbpA and pbpB.
beta-Lactam antibiotics indirectly activates ampG.
ampG indirectly activates TUM19329_14720 [nagZ]/TUM19329_14900 [nagZ].
TUM19329_03010 [penP] inhibits beta-Lactam antibiotics.

Genes:
TUM19329_14720: glycosyl hydrolase [K01207; EC 3.2.1.52]
TUM19329_14900: glycosyl hydrolase [K01207; EC 3.2.1.52]
pbpB (TUM19329_22890): cell division protein [K03587; EC 3.4.16.4]
ponA (TUM19329_22800): peptidase [K05366; EC 2.4.99.28, 3.4.16.4]
pbpA (TUM19329_16810): penicillin-binding protein 2 [K05515; EC 3.4.16.4]
ampG (TUM19329_13570): MFS transporter, PAT family, beta-lactamase induction signal transducer AmpG [K08218]
TUM19329_03010: beta-lactamase [K17836; EC 3.5.2.6]
TUM19329_19990: hypothetical protein [K17838; EC 3.5.2.6]
